7-cyano-7-deazaguanine biosynthesis in Candidatus Thiomargarita nelsonii

Class: Purine metabolism. Proteins placed by automatic annotation (unreviewed entries).

Member: 6-carboxytetrahydropterin synthase (EC 4.1.2.50). Genes: THIOM_002926 (A0A0A6NYH3), PN36_04740 (A0A0A6P5H1)
  7,8-dihydroneopterin 3'-triphosphate + H2O = 6-carboxy-5,6,7,8-tetrahydropterin + triphosphate + acetaldehyde + 2 H(+) [RHEA:27966]
Member: 7-carboxy-7-deazaguanine synthase (EC 4.3.99.3). Genes: queE (PN36_24420, A0A0A6S393)
  6-carboxy-5,6,7,8-tetrahydropterin + H(+) = 7-carboxy-7-carbaguanine + NH4(+) [RHEA:27974]
